Cobalamine/B12 biosynthesis in Crassaminicella indica 143-21

Genome GCF_019203185.1 (Clostridia); 18 of 24 orthologous groups present.

- CysG, Uroporphyrinogen-III C-methyltransferase (COG0007; EC 2.1.1.107): KVH43_RS09800 (WP_218282358.1, 505 aa)
  uroporphyrinogen III + 2 S-adenosyl-L-methionine = precorrin-2 + 2 S-adenosyl-L-homocysteine + H(+)
- CobF, Precorrin-2 methylase (COG2243; EC 2.1.1.130): KVH43_RS01060 (WP_255547776.1, 260 aa)
  precorrin-2 + S-adenosyl-L-methionine = precorrin-3A + S-adenosyl-L-homocysteine + H(+)
- CobJ, Precorrin-3B methylase (COG1010; EC 2.1.1.131): KVH43_RS09780 (WP_218282354.1, 246 aa)
  precorrin-3B + S-adenosyl-L-methionine = precorrin-4 + S-adenosyl-L-homocysteine + 3 H(+)
- CobM, Precorrin-4 methylase (COG2875; EC 2.1.1.133;EC 2.1.1.271): KVH43_RS09765 (WP_218282351.1, 249 aa)
  precorrin-4 + S-adenosyl-L-methionine = precorrin-5 + S-adenosyl-L-homocysteine; Co-precorrin-4 + S-adenosyl-L-methionine = Co-precorrin-5A + S-adenosyl-L-homocysteine + H(+)
- CobK, Precorrin-6x reductase (COG2099; EC 1.3.1.54): KVH43_RS09785 (WP_218282355.1, 254 aa)
  precorrin-6B + NADP(+) = precorrin-6A + NADPH + 2 H(+)
- CobL, Precorrin-6B methylase 1 (COG2241; EC 2.1.1.132): KVH43_RS09755 (WP_218282349.1, 209 aa)
  precorrin-6B + 2 S-adenosyl-L-methionine = precorrin-8X + 2 S-adenosyl-L-homocysteine + CO2 + 3 H(+)
- CobL, Precorrin-6B methylase 2 (COG2242; EC 2.1.1.132): KVH43_RS09760 (WP_218282350.1, 198 aa)
  precorrin-6B + 2 S-adenosyl-L-methionine = precorrin-8X + 2 S-adenosyl-L-homocysteine + CO2 + 3 H(+)
- CobH, Precorrin-8X methylmutase CbiC/CobH (COG2082; EC 5.4.99.61): KVH43_RS09745 (WP_218282347.1, 206 aa)
  precorrin-8X + 3 H(+) = hydrogenobyrinate
- CobB, Cobyrinic acid a,c-diamide synthase (COG1797; EC 6.3.5.9;EC6.3.5.11): KVH43_RS09720 (WP_218284136.1, 465 aa)
  hydrogenobyrinate + 2 L-glutamine + 2 ATP + 2 H2O = hydrogenobyrinate a,c-diamide + 2 L-glutamate + 2 ADP + 2 phosphate + 2 H(+); cob(II)yrinate + 2 L-glutamine + 2 ATP + 2 H2O = cob(II)yrinate a,c diamide + 2 L-glutamate + 2 ADP + 2 phosphate + 2 H(+)
- BtuR, ATP:corrinoid adenosyltransferase (COG2109; EC 2.5.1.17): KVH43_RS05755 (WP_218283888.1, 171 aa)
  (1) 2 cob(II)alamin + reduced [electron-transfer flavoprotein] + 2 ATP = 2 adenosylcob(III)alamin + 2 triphosphate + oxidized [electron-transfer flavoprotein] + 3 H(+). (2) 2 cob(II)yrinate a,c diamide + reduced [electron-transfer flavoprotein] + 2 ATP = 2 adenosylcob(III)yrinate a,c-diamide + 2 triphosphate + oxidized [electron-transfer flavoprotein] + 3 H(+)
- CobQ, Cobyric acid synthase (COG1492; EC 6.3.5.10): KVH43_RS09725 (WP_255547733.1, 508 aa)
  adenosylcob(III)yrinate a,c-diamide + 4 L-glutamine + 4 ATP + 4 H2O = adenosylcob(III)yrate + 4 L-glutamate + 4 ADP + 4 phosphate + 4 H(+)
- CbiB, Cobalamin biosynthesis protein CobD/CbiB (COG1270; EC 6.3.1.10): KVH43_RS09730 (WP_218282344.1, 313 aa)
  (1) (R)-1-aminopropan-2-yl phosphate + adenosylcob(III)yrate + ATP = adenosylcob(III)inamide phosphate + ADP + phosphate + H(+). (2) (R)-1-aminopropan-2-ol + adenosylcob(III)yrate + ATP = adenosylcob(III)inamide + ADP + phosphate + H(+)
- CobU, Adenosyl cobinamide kinase/adenosyl cobinamide phosphate guanylyltransferase (COG2087; EC 2.7.7.62;EC 2.7.1.156): KVH43_RS09705 (WP_218282341.1, 186 aa)
  adenosylcob(III)inamide phosphate + GTP + H(+) = adenosylcob(III)inamide-GDP + diphosphate; (1) adenosylcob(III)inamide + GTP = adenosylcob(III)inamide phosphate + GDP + H(+). (2) adenosylcob(III)inamide + ATP = adenosylcob(III)inamide phosphate + ADP + H(+)
- CobS, Cobalamin synthase CobS (adenosylcobinamide-GDP ribazoletransferase) (COG0368; EC 2.7.8.26): KVH43_RS09710 (WP_218282342.1, 241 aa)
  (1) alpha-ribazole + adenosylcob(III)inamide-GDP = adenosylcob(III)alamin + GMP + H(+). (2) alpha-ribazole 5'-phosphate + adenosylcob(III)inamide-GDP = adenosylcob(III)alamin 5'-phosphate + GMP + H(+)
- CbiK, Cobalamin biosynthesis protein CbiK, Co2+ chelatase (COG4822; EC 4.99.1.3): KVH43_RS01030 (WP_218284041.1, 257 aa)
  (1) Co-sirohydrochlorin + 2 H(+) = sirohydrochlorin + Co(2+). (2) Co-precorrin-2 + 3 H(+) = precorrin-2 + Co(2+)
- CbiG, Cobalt-precorrin 5A hydrolase (COG2073; EC 3.7.1.12): KVH43_RS09770 (WP_218282352.1, 345 aa)
  Co-precorrin-5A + H2O = Co-precorrin-5B + acetaldehyde + H(+)
- CbiD, Cobalt-precorrin-5B methyltransferase (COG1903; EC 2.1.1.195): KVH43_RS09750 (WP_218282348.1, 373 aa)
  Co-precorrin-5B + S-adenosyl-L-methionine = Co-precorrin-6A + S-adenosyl-L-homocysteine
- CobT, NaMN:DMB phosphoribosyltransferase (COG2038; EC 2.4.2.21): KVH43_RS07430 (WP_218284107.1, 342 aa)
  5,6-dimethylbenzimidazole + nicotinate beta-D-ribonucleotide = alpha-ribazole 5'-phosphate + nicotinate + H(+)
Not found in this genome: CobN (COG1429), CobT2 (COG4547), PduO (COG2096), CobY (COG2266), SirB (COG2138), CbiZ (COG1865)
